Nucleotide Metabolism in Alkaliflexus imshenetskii DSM 15055 Z 7010
Subsystem of EMBL GEMs Alkaliflexus imshenetskii DSM 15055 Z 7010, a genome-scale metabolic model of Alkaliflexus imshenetskii DSM 15055 Z 7010. It holds 4 reactions and 4 genes.
The model file names no subsystems; reactions are grouped by the subsystem or pathway that their identifiers have in BiGG, VMH, KEGG or MetaCyc, so a group may be only a fragment of its pathway.

1. Adenylate kinase (Inorganic triphosphate) (ADK2), EC 2.7.4.3
   AMP + Inorganic triphosphate <-> ADP + Diphosphate  (cytosol)
   Genes: WP_026474566.1

2. CMP deaminase (CMPDAi), EC 3.5.4.12
   CMP + H+ + H2O -> Ammonium + UMP  (cytosol)
   Genes: WP_044117831.1

3. CTP synthase  NH3 (CTPS1), EC 6.3.4.2
   ATP + Ammonium + UTP -> ADP + CTP + 2 H+ + Phosphate  (cytosol)
   Genes: WP_026475282.1

4. 5-Methylcytosine aminohydrolase (MCSNAH), EC 3.5.4.1
   H+ + H2O + 5-Methylcytosine <-> Ammonium + Thymine  (cytosol)
   Genes: WP_026474821.1